Phosphatidylethanolamine biosynthesis in Gemella haemolysans ATCC 10379

Class: Phospholipid metabolism. Proteins placed by automatic annotation (unreviewed entries).

Other members. Genes: psd (GEMHA0001_1491, C5NVB2)
